Organism: Aquibium carbonis. Proteins placed by automatic annotation (unreviewed entries).

Sub-pathway: UDP from UMP (UMPK route)
Step 1 of 1: UMP kinase (EC 2.7.4.22). Genes: pyrH (EJC49_12825, A0A3R9YSD9)
  UMP + ATP = UDP + ADP [RHEA:24400]

Sub-pathway: CTP from UDP
Step 2 of 2: CTP synthase (glutamine hydrolyzing) (EC 6.3.4.2). Genes: pyrG (EJC49_03685, A0A3S0AB87)
  UTP + L-glutamine + ATP + H2O = CTP + L-glutamate + ADP + phosphate + 2 H(+) [RHEA:26426]
  L-glutamine + H2O = L-glutamate + NH4(+) [RHEA:15889]
  UTP + NH4(+) + ATP = CTP + ADP + phosphate + 2 H(+) [RHEA:16597]

Pathway: CTP biosynthesis via de novo pathway (pyrimidine metabolism) in Aquibium carbonis.
